EMBL GEMs Neorhizobium galegae bv orientalis str HAMBI 540: Glycolysis / Gluconeogenesis
Organism: Neorhizobium galegae bv orientalis str HAMBI 540
19 reactions and 28 genes.
The model file names no subsystems; reactions are grouped by the subsystem or pathway that their identifiers have in BiGG, VMH, KEGG or MetaCyc, so a group may be only a fragment of its pathway.

- D-Glycerate 2-phosphate <=> H2O + Phosphoenolpyruvate in the cytosol. Enolase (EC 4.2.1.11), encoded by WP_038542630.1.
- ADP + H+ + Phosphoenolpyruvate => ATP + Pyruvate in the cytosol. Pyruvate kinase (EC 2.7.1.40), encoded by WP_038585355.1 or WP_038589439.1.
- Beta D glucose 6 phosphate <=> D-Fructose 6-phosphate in the cytosol. Glucose 6 phosphate isomerase (EC 5.3.1.9), no gene assigned.
- D-Fructose 6-phosphate + Diphosphate => D-Fructose 1,6-bisphosphate + H+ + Phosphate in the cytosol. Phosphofructokinase (ppi-dependent (EC 2.7.1.90), no gene assigned.
- D-Fructose 1,6-bisphosphate <=> Dihydroxyacetone phosphate + Glyceraldehyde 3-phosphate in the cytosol. Fructose-bisphosphate aldolase (EC 4.1.2.13), encoded by WP_038589393.1.
- Dihydroxyacetone phosphate <=> Glyceraldehyde 3-phosphate in the cytosol. Triose-phosphate isomerase (EC 5.3.1.1), encoded by WP_038586948.1 or WP_038589390.1 or WP_041364391.1.
- Glyceraldehyde 3-phosphate + NAD+ + Phosphate <=> 3-Phospho-D-glyceroyl phosphate + H+ + NADH in the cytosol. Glyceraldehyde-3-phosphate dehydrogenase (EC 1.2.1.59), encoded by WP_038589381.1.
- 3-Phospho-D-glycerate + ATP <=> 3-Phospho-D-glyceroyl phosphate + ADP in the cytosol. Phosphoglycerate kinase (EC 2.7.2.3), encoded by WP_038589390.1.
- D-Fructose 1,6-bisphosphate + H2O => D-Fructose 6-phosphate + Phosphate in the cytosol. Fructose-bisphosphatase (EC 3.1.3.11), encoded by WP_038589520.1.
- D-Glucose 6-phosphate <=> D-Fructose 6-phosphate in the cytosol. Glucose-6-phosphate isomerase (EC 5.3.1.9), encoded by WP_038583482.1.
- ATP + D-Glucose => ADP + D-Glucose 6-phosphate + H+ in the cytosol. Hexokinase (D-glucose:ATP) (EC 2.7.1.2), encoded by WP_038586091.1 or WP_038588792.1 or WP_038592262.1 or WP_038593550.1 or WP_038594408.1.
- GTP + Oxaloacetate => CO2 + GDP + Phosphoenolpyruvate in the cytosol. PEPCK re (EC 4.1.1.32), encoded by WP_038591667.1.
- D-Glycerate 2-phosphate <=> 3-Phospho-D-glycerate in the cytosol. Phosphoglycerate mutase (EC 5.4.2.12), encoded by WP_038584256.1 or WP_038592256.1 or WP_038593620.1.
- Glycogen => Branching glycogen in the cytosol. 1,4-alpha-glucan branching enzyme (glycogen -> bglycogen) (EC 2.4.1.18), encoded by WP_038584228.1 or WP_038589566.1.
- Branching glycogen + Phosphate => D-Glucose 1-phosphate in the cytosol. Glycogen phosphorylase (EC 2.4.1.1), encoded by WP_038589564.1.
- ATP + D-Glucose 1-phosphate + H+ => ADPglucose + Diphosphate in the cytosol. Glucose-1-phosphate adenylyltransferase (EC 2.7.7.27), encoded by WP_038589494.1 or WP_038589568.1.
- ADPglucose => ADP + Glycogen + H+ in the cytosol. Glycogen synthase (ADPGlc) (EC 2.4.1.21), encoded by WP_038589126.1 or WP_038589571.1 or WP_051909468.1.
- Glycogen + Phosphate => D-Glucose 1-phosphate in the cytosol. Glycogen phosphorylase, encoded by WP_038589564.1 or WP_038589566.1.
- Branching glycogen => Glycogen in the cytosol. Glycogen debranching enzyme (bglycogen -> glycogen) (EC 2.4.1.18), encoded by WP_038590061.1.